MapMan bin: Cell wall organisation > hemicellulose > xylan > biosynthesis > glucuronosyltransferase activities > glucuronoxylan glucuronosyltransferase (IRX7)
Species: Quercus lobata
Database: MapMan bin assignment (PLAZA 5.0)
Identifier: 21.2.2.1.2.2
Parent bin: Cell wall organisation > hemicellulose > xylan > biosynthesis > glucuronosyltransferase activities

Genes assigned to this bin (1):
- QL01p015326
